phytyl diphosphate biosynthesis

Organism: Cucumis melo
Source: MuskmelonCyc enzyme list, placed on PMN pathways by enzyme name (computationally predicted pathway/genome database)

Reaction steps:
1. geranylgeranyl diphosphate + NADPH + H+ => dihydrogeranylgeranyl diphosphate + NADP+ (EC 1.3.1; RXN-7658)
   enzyme: geranylgeranyl diphosphate reductase, encoded by MELO3C017176.2, MELO3C014712.2
2. dihydrogeranylgeranyl diphosphate + NADPH + H+ => tetrahydrogeranylgeranyl diphosphate + NADP+ (EC 1.3.1; RXN-7659)
   enzyme: dihydrogeranylgeranyl diphosphate reductase, encoded by MELO3C017176.2, MELO3C014712.2
3. tetrahydrogeranylgeranyl diphosphate + NADPH + H+ => phytyl diphosphate + NADP+ (EC 1.3.1; RXN-7660)
   enzyme: tetrahydrogeranylgeranyl diphosphate reductase, encoded by MELO3C017176.2, MELO3C014712.2

Genes (2): GGPR, MELO3C014712.2

Identifier: PWY-5063
Synonyms: phytyl pyrophosphate biosynthesis; phytyl-PP biosynthesis
Pathway class: Phytyl Diphosphate Biosynthesis
Part of: superpathway of phylloquinol biosynthesis
Linked pathways: phytyl diphosphate -> chlorophyll a biosynthesis I -> vitamin E biosynthesis (tocopherols) -> phylloquinol biosynthesis
Evidence in the reference record: author statement, computational
References: PMID 15568974

Summary (from the reference record of this pathway):
General information: The phytyl chain is an essential component in the structure of the diverse group of prenyllipids such as chlorophylls, tocopherols and phylloquinone [PMID 9492312]. The phytyl chain allows for the insertion of those compounds into the hydrophobic core of membranes such as the plastid membrane of chloroplasts and etioplasts. Two date, in the case of the formation of chlorophylls, two pathways of prenylation have been considered: a) the first concerns the prenylation of chlorophyllide a with geranylgeranyl diphosphate (GGPP) to form geranylgeranyl-chlorophyllide a, this latter being then converted through several successive steps of reduction to form chlorophyll a (see chlorophyll a biosynthesis II), and b) the second first converts geranylgeranyl diphosphate to phytyl diphosphate (phyPP, this pathway), this latter compound being prenylated to chlorophyllide a to form chlorophyll a. The former route was detected in plant etioplasts [PMID 7408876], whilst the second was reported in chloroplasts (where tocopherol [PMID 7447462] and phylloquinone [PMID 7274213] also appear to be using route of prenylation using preformed phyPP). Enzyme information: In Arabidopsis thaliana a multifunctional enzyme was shown to be able to catalyze the multiple reduction steps in both routes: GGPP to phyPP as well as GG-chlorophyllide a to chlorophyll a [PMID 9492312].
